AGORA2 Bacteroides cellulosilyticus ERR2221326: Pentose and glucuronate interconversions
Organism: Bacteroides cellulosilyticus ERR2221326
13 reactions and 16 genes.

1. arabinose-5-phosphate isomerase (A5PISO), EC 5.3.1.13
   D-ribulose 5-phosphate(2-) <=> D-Arabinose 5-phosphate  (cytosol)
   Genes: ERR2221326.contigs.RAST.CDS.4973
   MetaNetX MNXR300

2. L-arabinitol:NADP oxidoreductase (ABTOXy), EC 1.1.1.21
   L-arabinitol + NADP+ <=> L-arabinose + H+ + NADPH  (cytosol)
   Genes: ERR2221326.contigs.RAST.CDS.1225 or ERR2221326.contigs.RAST.CDS.2602
   MetaNetX MNXR757

3. L-arabinose isomerase (ARAI), EC 5.3.1.4
   L-arabinose <=> L-Ribulose  (cytosol)
   Genes: ERR2221326.contigs.RAST.CDS.2535
   MetaNetX MNXR5440

4. altronate hydrolase (ALTRH), EC 4.2.1.7
   D-Altronate => 2-Dehydro-3-deoxy-D-gluconate + H2O  (cytosol)
   Genes: ERR2221326.contigs.RAST.CDS.2891
   MetaNetX MNXR686

5. 2-dehydro-3-deoxygluconokinase (DDGLK), EC 2.7.1.178, 2.7.1.45
   2-Dehydro-3-deoxy-D-gluconate + ATP => 2-Dehydro-3-deoxy-D-gluconate 6-phosphate + ADP + H+  (cytosol)
   Genes: ERR2221326.contigs.RAST.CDS.3429 or ERR2221326.contigs.RAST.CDS.2894

6. glucuronate isomerase (D-glucuronate) (GUI1), EC 5.3.1.12
   D-glucuronate <=> D-Fructuronate  (cytosol)
   Genes: ERR2221326.contigs.RAST.CDS.4609
   MetaNetX MNXR2849

7. Mannonate oxidoreductase (MANAO), EC 1.1.1.57
   D-Mannonate + NAD+ <=> D-Fructuronate + H+ + NADH  (cytosol)
   Genes: ERR2221326.contigs.RAST.CDS.1423 or ERR2221326.contigs.RAST.CDS.5017
   MetaNetX MNXR3421

8. glucuronate isomerase (D-galacturonate) (GUI2), EC 5.3.1.12
   D-Galacturonate <=> D-Tagaturonate  (cytosol)
   Genes: ERR2221326.contigs.RAST.CDS.4609
   MetaNetX MNXR84894

9. tagaturonate reductase (TAGURr), EC 1.1.1.58
   D-Altronate + NAD+ <=> H+ + NADH + D-Tagaturonate  (cytosol)
   Genes: ERR2221326.contigs.RAST.CDS.4607
   MetaNetX MNXR4977

10. D-mannonate hydrolyase (MNNH), EC 4.2.1.8
   D-Mannonate => 2-Dehydro-3-deoxy-D-gluconate + H2O  (cytosol)
   Genes: ERR2221326.contigs.RAST.CDS.1424 or ERR2221326.contigs.RAST.CDS.5016
   MetaNetX MNXR3617

11. L-ribulose-phosphate 4-epimerase (RBP4E), EC 5.1.3.4
   L-Ribulose 5-phosphate <=> D-xylulose 5-phosphate(2-)  (cytosol)
   Genes: ERR2221326.contigs.RAST.CDS.2534
   MetaNetX MNXR4588

12. Rhamnulokinase (RMK2), EC 2.7.1.5
   ATP + L-xylulose <=> ADP + H+ + L-Xylulose 1-phosphate  (cytosol)
   Genes: ERR2221326.contigs.RAST.CDS.1325
   MetaNetX MNXR73818

13. xylose isomerase (XYLI1), EC 5.3.1.5
   aldehydo-D-xylose <=> D-xylulose  (cytosol)
   Genes: ERR2221326.contigs.RAST.CDS.4653
   MetaNetX MNXR93714